Organism: Trichoderma atroviride IMI 206040. Proteins placed by automatic annotation (unreviewed entries).

Sub-pathway: acetyl-CoA from acetate
Step 1 of 2: acetate kinase (EC 2.7.2.1). Genes: TRIATDRAFT_301429 (G9P656)
  acetate + ATP = acetyl phosphate + ADP [RHEA:11352]

Pathway: acetyl-CoA biosynthesis (metabolic intermediate biosynthesis) in Trichoderma atroviride IMI 206040.
